Organism: Nocardioides perillae. Proteins placed by automatic annotation (unreviewed entries).

Member: diacylglycerol O-acyltransferase (EC 2.3.1.20). Genes: BJ989_001325 (A0A7Y9RTJ4), BJ989_002972 (A0A7Y9ULN7)
  an acyl-CoA + a 1,2-diacyl-sn-glycerol = a triacyl-sn-glycerol + CoA [RHEA:10868]

Pathway: triacylglycerol biosynthesis (glycerolipid metabolism) in Nocardioides perillae.
